# Cell wall organisation > cell wall proteins > hydroxyproline-rich glycoprotein activities > arabinogalactan-protein activities > arabinogalactan protein glycosylation > hydroxyproline-O-galactosyltransferase (HPGT)

Organism: Capsicum annuum
Source: MapMan bin assignment (PLAZA 5.0)

Genes assigned to this bin (3):
- CAN.G108.15
- CAN.G532.53
- CAN.G16.14

Identifier: 21.4.1.1.5.2
Parent bin: Cell wall organisation > cell wall proteins > hydroxyproline-rich glycoprotein activities > arabinogalactan-protein activities > arabinogalactan protein glycosylation
